Oxidative phosphorylation in Brevibacterium sanguinis

Class: Energy metabolism. Proteins placed by automatic annotation (unreviewed entries).

Member: cytochrome-c oxidase (EC 7.1.1.9). Genes: DFO65_105213 (A0A366ILH9)
  4 Fe(II)-[cytochrome c] + O2 + 8 H(+)(in) = 4 Fe(III)-[cytochrome c] + 2 H2O + 4 H(+)(out) [RHEA:11436]
